Regulon: MDP0000308379 targets (part 5 of 5)
Species: Malus domestica
Database: PlantRegMap
Method: promoter scan with the factor's binding motif, no further support

Genes with the motif in their promoter, continued:
MDP0000572242, MDP0000572633, MDP0000572721, MDP0000573176, MDP0000573178, MDP0000573228, MDP0000573665, MDP0000573746, MDP0000573751, MDP0000573752, MDP0000573835, MDP0000573888, MDP0000573939, MDP0000574023, MDP0000574053, MDP0000574459, MDP0000574604, MDP0000574982, MDP0000575061, MDP0000575125, MDP0000575170, MDP0000575440, MDP0000575567, MDP0000576110, MDP0000576390,
MDP0000576584, MDP0000577111, MDP0000577242, MDP0000577455, MDP0000577836, MDP0000577872, MDP0000578218, MDP0000578243, MDP0000578595, MDP0000578891, MDP0000579770, MDP0000579912, MDP0000580186, MDP0000580435, MDP0000580574, MDP0000580721, MDP0000580803, MDP0000581014, MDP0000581116, MDP0000581262, MDP0000581661, MDP0000581822, MDP0000581831, MDP0000582419, MDP0000582585,
MDP0000582841, MDP0000582901, MDP0000582958, MDP0000583305, MDP0000584172, MDP0000584292, MDP0000584432, MDP0000584505, MDP0000584537, MDP0000585014, MDP0000585053, MDP0000585340, MDP0000585464, MDP0000585524, MDP0000585860, MDP0000585915, MDP0000586415, MDP0000586712, MDP0000586873, MDP0000587292, MDP0000587310, MDP0000587731, MDP0000587745, MDP0000588065, MDP0000588137,
MDP0000588546, MDP0000588595, MDP0000589518, MDP0000589608, MDP0000589841, MDP0000589864, MDP0000590045, MDP0000590046, MDP0000590137, MDP0000590465, MDP0000591037, MDP0000591083, MDP0000591990, MDP0000592047, MDP0000592376, MDP0000592944, MDP0000593249, MDP0000593790, MDP0000593991, MDP0000594042, MDP0000594906, MDP0000594960, MDP0000595447, MDP0000595474, MDP0000595519,
MDP0000595826, MDP0000596287, MDP0000596289, MDP0000596598, MDP0000596814, MDP0000596919, MDP0000596981, MDP0000596988, MDP0000596998, MDP0000596999, MDP0000597007, MDP0000597190, MDP0000597222, MDP0000597525, MDP0000597607, MDP0000597906, MDP0000598183, MDP0000598443, MDP0000598705, MDP0000599603, MDP0000599805, MDP0000599845, MDP0000599934, MDP0000600174, MDP0000600192,
MDP0000600720, MDP0000601705, MDP0000602139, MDP0000602146, MDP0000602198, MDP0000602556, MDP0000602932, MDP0000602947, MDP0000603399, MDP0000603471, MDP0000604089, MDP0000604493, MDP0000604702, MDP0000604990, MDP0000605270, MDP0000605454, MDP0000605475, MDP0000605632, MDP0000605712, MDP0000606008, MDP0000606407, MDP0000606482, MDP0000606495, MDP0000607325, MDP0000607330,
MDP0000607749, MDP0000607785, MDP0000607841, MDP0000608203, MDP0000608278, MDP0000608501, MDP0000608645, MDP0000608985, MDP0000609019, MDP0000609021, MDP0000609235, MDP0000609542, MDP0000609820, MDP0000609966, MDP0000609971, MDP0000610239, MDP0000610242, MDP0000610716, MDP0000610843, MDP0000610962, MDP0000611070, MDP0000611440, MDP0000612011, MDP0000612130, MDP0000612264,
MDP0000612909, MDP0000613011, MDP0000613115, MDP0000613300, MDP0000613304, MDP0000613486, MDP0000613872, MDP0000613982, MDP0000614064, MDP0000614098, MDP0000614155, MDP0000614531, MDP0000614959, MDP0000615281, MDP0000616011, MDP0000616152, MDP0000616396, MDP0000616831, MDP0000617021, MDP0000617024, MDP0000617187, MDP0000617396, MDP0000617417, MDP0000617629, MDP0000617871,
MDP0000617887, MDP0000617984, MDP0000618172, MDP0000618272, MDP0000618819, MDP0000618921, MDP0000619099, MDP0000619147, MDP0000619244, MDP0000619261, MDP0000619285, MDP0000619821, MDP0000619897, MDP0000620433, MDP0000620459, MDP0000620549, MDP0000620970, MDP0000621034, MDP0000621193, MDP0000621365, MDP0000621946, MDP0000622177, MDP0000622247, MDP0000622600, MDP0000622728,
MDP0000622920, MDP0000623089, MDP0000623220, MDP0000623269, MDP0000623346, MDP0000623542, MDP0000623607, MDP0000623851, MDP0000624583, MDP0000624773, MDP0000624780, MDP0000624784, MDP0000624964, MDP0000625137, MDP0000625646, MDP0000625647, MDP0000625772, MDP0000627178, MDP0000627216, MDP0000627305, MDP0000627768, MDP0000628052, MDP0000628105, MDP0000628330, MDP0000628424,
MDP0000628662, MDP0000629143, MDP0000629440, MDP0000629527, MDP0000629767, MDP0000629768, MDP0000630691, MDP0000630821, MDP0000631128, MDP0000631555, MDP0000631647, MDP0000632215, MDP0000632411, MDP0000632574, MDP0000632685, MDP0000632951, MDP0000633462, MDP0000633607, MDP0000633609, MDP0000634609, MDP0000636085, MDP0000636177, MDP0000636504, MDP0000636632, MDP0000637142,
MDP0000637728, MDP0000637978, MDP0000637996, MDP0000638242, MDP0000638725, MDP0000639264, MDP0000639570, MDP0000640034, MDP0000640130, MDP0000640144, MDP0000640518, MDP0000640726, MDP0000640923, MDP0000641719, MDP0000642051, MDP0000642234, MDP0000643216, MDP0000643415, MDP0000643679, MDP0000643943, MDP0000643957, MDP0000644111, MDP0000644255, MDP0000645050, MDP0000646431,
MDP0000646610, MDP0000646673, MDP0000646858, MDP0000646902, MDP0000647267, MDP0000647569, MDP0000648216, MDP0000648250, MDP0000648408, MDP0000649405, MDP0000649673, MDP0000649759, MDP0000649912, MDP0000651617, MDP0000651685, MDP0000652004, MDP0000652198, MDP0000652278, MDP0000652348, MDP0000652404, MDP0000652545, MDP0000652722, MDP0000653095, MDP0000653125, MDP0000653246,
MDP0000653461, MDP0000653472, MDP0000653525, MDP0000653526, MDP0000653678, MDP0000653679, MDP0000653877, MDP0000654089, MDP0000654179, MDP0000654274, MDP0000654951, MDP0000655644, MDP0000655892, MDP0000656101, MDP0000656178, MDP0000656448, MDP0000656661, MDP0000656663, MDP0000656844, MDP0000656903, MDP0000656929, MDP0000657135, MDP0000657246, MDP0000657423, MDP0000658055,
MDP0000658409, MDP0000658449, MDP0000658541, MDP0000658623, MDP0000658649, MDP0000658686, MDP0000658964, MDP0000659191, MDP0000659511, MDP0000659634, MDP0000659790, MDP0000660229, MDP0000660290, MDP0000660304, MDP0000660494, MDP0000660702, MDP0000661138, MDP0000661731, MDP0000661779, MDP0000661831, MDP0000661908, MDP0000662095, MDP0000662097, MDP0000662303, MDP0000662304,
MDP0000662684, MDP0000662999, MDP0000663071, MDP0000663105, MDP0000663428, MDP0000663500, MDP0000663723, MDP0000663901, MDP0000664492, MDP0000664515, MDP0000664576, MDP0000664799, MDP0000665070, MDP0000665114, MDP0000665457, MDP0000665604, MDP0000665658, MDP0000666211, MDP0000666570, MDP0000666968, MDP0000667053, MDP0000667089, MDP0000667375, MDP0000667377, MDP0000667654,
MDP0000667895, MDP0000668124, MDP0000668130, MDP0000668135, MDP0000668419, MDP0000668523, MDP0000668869, MDP0000669016, MDP0000669078, MDP0000669451, MDP0000669548, MDP0000669625, MDP0000669809, MDP0000669927, MDP0000670186, MDP0000670224, MDP0000670457, MDP0000670637, MDP0000670737, MDP0000670900, MDP0000670937, MDP0000671598, MDP0000671726, MDP0000671934, MDP0000672088,
MDP0000672153, MDP0000672481, MDP0000672486, MDP0000672487, MDP0000672573, MDP0000672760, MDP0000673363, MDP0000673491, MDP0000673681, MDP0000673701, MDP0000674245, MDP0000674418, MDP0000674514, MDP0000674982, MDP0000675460, MDP0000675484, MDP0000675875, MDP0000676131, MDP0000676168, MDP0000676750, MDP0000676985, MDP0000677023, MDP0000677411, MDP0000677431, MDP0000677634,
MDP0000678128, MDP0000678218, MDP0000678361, MDP0000678372, MDP0000679401, MDP0000679625, MDP0000679635, MDP0000679993, MDP0000680057, MDP0000680059, MDP0000680183, MDP0000680417, MDP0000680699, MDP0000680723, MDP0000680869, MDP0000680893, MDP0000681654, MDP0000681936, MDP0000682317, MDP0000682401, MDP0000682858, MDP0000682953, MDP0000682992, MDP0000683043, MDP0000683044,
MDP0000683492, MDP0000683618, MDP0000683747, MDP0000683890, MDP0000683913, MDP0000684169, MDP0000684365, MDP0000684823, MDP0000684831, MDP0000685160, MDP0000685661, MDP0000686137, MDP0000686454, MDP0000686503, MDP0000686790, MDP0000686885, MDP0000687016, MDP0000687064, MDP0000687154, MDP0000687155, MDP0000687362, MDP0000687363, MDP0000687763, MDP0000687787, MDP0000687839,
MDP0000688394, MDP0000688572, MDP0000688645, MDP0000688862, MDP0000688900, MDP0000688928, MDP0000689012, MDP0000689622, MDP0000689933, MDP0000690229, MDP0000690931, MDP0000691718, MDP0000691739, MDP0000692464, MDP0000692555, MDP0000692632, MDP0000693046, MDP0000694227, MDP0000694397, MDP0000694565, MDP0000694848, MDP0000695104, MDP0000695365, MDP0000695501, MDP0000695512,
MDP0000695555, MDP0000696172, MDP0000696816, MDP0000697109, MDP0000697140, MDP0000697378, MDP0000697407, MDP0000697468, MDP0000697477, MDP0000698253, MDP0000698309, MDP0000698333, MDP0000698521, MDP0000698578, MDP0000699037, MDP0000699043, MDP0000699270, MDP0000699888, MDP0000700189, MDP0000700452, MDP0000700707, MDP0000701077, MDP0000701272, MDP0000701371, MDP0000701552,
MDP0000701734, MDP0000701739, MDP0000701985, MDP0000702081, MDP0000702717, MDP0000704996, MDP0000705053, MDP0000705325, MDP0000705416, MDP0000705752, MDP0000705786, MDP0000706005, MDP0000706794, MDP0000706981, MDP0000707123, MDP0000707539, MDP0000707614, MDP0000707798, MDP0000707914, MDP0000707930, MDP0000707985, MDP0000708034, MDP0000708634, MDP0000708887, MDP0000708928,
MDP0000709122, MDP0000709342, MDP0000709455, MDP0000709488, MDP0000709706, MDP0000709727, MDP0000710155, MDP0000710436, MDP0000710522, MDP0000710761, MDP0000711195, MDP0000711254, MDP0000711832, MDP0000711904, MDP0000712023, MDP0000712610, MDP0000712699, MDP0000713045, MDP0000713403, MDP0000713412, MDP0000713750, MDP0000714548, MDP0000714571, MDP0000714762, MDP0000714834,
MDP0000715138, MDP0000715361, MDP0000715465, MDP0000715815, MDP0000715817, MDP0000716032, MDP0000716081, MDP0000716150, MDP0000716321, MDP0000716501, MDP0000716521, MDP0000716733, MDP0000717000, MDP0000717056, MDP0000717305, MDP0000717472, MDP0000717757, MDP0000718066, MDP0000718177, MDP0000718765, MDP0000719386, MDP0000719464, MDP0000719559, MDP0000719798, MDP0000719826,
MDP0000720065, MDP0000721663, MDP0000722046, MDP0000722229, MDP0000722300, MDP0000722373, MDP0000722559, MDP0000722589, MDP0000722863, MDP0000722904, MDP0000722905, MDP0000723168, MDP0000723275, MDP0000724101, MDP0000724726, MDP0000724757, MDP0000725491, MDP0000725817, MDP0000725969, MDP0000726012, MDP0000726014, MDP0000726373, MDP0000727241, MDP0000727333, MDP0000727725,
MDP0000728006, MDP0000728095, MDP0000728228, MDP0000728603, MDP0000728755, MDP0000728984, MDP0000728989, MDP0000729076, MDP0000729348, MDP0000729404, MDP0000729522, MDP0000729657, MDP0000729750, MDP0000729751, MDP0000730072, MDP0000730308, MDP0000730693, MDP0000730881, MDP0000732968, MDP0000733506, MDP0000733884, MDP0000734117, MDP0000734535, MDP0000735252, MDP0000735421,
MDP0000735768, MDP0000736035, MDP0000736077, MDP0000736225, MDP0000736236, MDP0000736248, MDP0000736992, MDP0000737171, MDP0000737199, MDP0000737390, MDP0000737716, MDP0000738303, MDP0000738603, MDP0000738777, MDP0000738781, MDP0000739149, MDP0000739210, MDP0000739927, MDP0000740070, MDP0000740503, MDP0000740574, MDP0000740648, MDP0000740695, MDP0000742177, MDP0000742438,
MDP0000742797, MDP0000743021, MDP0000743449, MDP0000743523, MDP0000743705, MDP0000744216, MDP0000744407, MDP0000744614, MDP0000744678, MDP0000744693, MDP0000744725, MDP0000744772, MDP0000744832, MDP0000744896, MDP0000745312, MDP0000745322, MDP0000745371, MDP0000745473, MDP0000745503, MDP0000745654, MDP0000745681, MDP0000745725, MDP0000746106, MDP0000746621, MDP0000747069,
MDP0000747140, MDP0000747225, MDP0000748324, MDP0000749281, MDP0000750374, MDP0000750408, MDP0000750535, MDP0000750542, MDP0000750544, MDP0000750612, MDP0000751362, MDP0000751443, MDP0000752720, MDP0000753333, MDP0000753637, MDP0000753748, MDP0000753833, MDP0000753946, MDP0000754012, MDP0000754021, MDP0000754275, MDP0000754989, MDP0000755036, MDP0000755113, MDP0000755275,
MDP0000755364, MDP0000755424, MDP0000755512, MDP0000755622, MDP0000755653, MDP0000755796, MDP0000755889, MDP0000756205, MDP0000756398, MDP0000756650, MDP0000757436, MDP0000757636, MDP0000757637, MDP0000757701, MDP0000757736, MDP0000757787, MDP0000757883, MDP0000758050, MDP0000758053, MDP0000758548, MDP0000758655, MDP0000758868, MDP0000758919, MDP0000759227, MDP0000759336,
MDP0000759375, MDP0000759447, MDP0000759530, MDP0000759587, MDP0000759612, MDP0000760071, MDP0000761145, MDP0000761213, MDP0000761538, MDP0000761794, MDP0000762034, MDP0000762135, MDP0000762736, MDP0000763092, MDP0000763987, MDP0000764434, MDP0000765438, MDP0000765473, MDP0000765524, MDP0000765592, MDP0000765891, MDP0000765902, MDP0000766072, MDP0000766130, MDP0000766466,
MDP0000766517, MDP0000766591, MDP0000766771, MDP0000767063, MDP0000767331, MDP0000767560, MDP0000767652, MDP0000767733, MDP0000767927, MDP0000767961, MDP0000767980, MDP0000768132, MDP0000768176, MDP0000768327, MDP0000768445, MDP0000768644, MDP0000768772, MDP0000768891, MDP0000768962, MDP0000769617, MDP0000769741, MDP0000769801, MDP0000770377, MDP0000770666, MDP0000770759,
MDP0000770872, MDP0000771254, MDP0000771561, MDP0000771573, MDP0000771727, MDP0000771996, MDP0000772366, MDP0000772371, MDP0000772420, MDP0000772535, MDP0000772598, MDP0000772740, MDP0000772832, MDP0000773021, MDP0000773097, MDP0000773166, MDP0000773481, MDP0000773502, MDP0000773753, MDP0000773976, MDP0000774068, MDP0000774202, MDP0000774227, MDP0000774395, MDP0000774839,
MDP0000775188, MDP0000775665, MDP0000775970, MDP0000776169, MDP0000776499, MDP0000776715, MDP0000776859, MDP0000777093, MDP0000777332, MDP0000777702, MDP0000778016, MDP0000778575, MDP0000779091, MDP0000779202, MDP0000779773, MDP0000779795, MDP0000779896, MDP0000780353, MDP0000780459, MDP0000780622, MDP0000780674, MDP0000780769, MDP0000780773, MDP0000780896, MDP0000781028,
MDP0000781200, MDP0000781460, MDP0000781486, MDP0000781533, MDP0000781556, MDP0000781698, MDP0000781875, MDP0000782166, MDP0000782661, MDP0000782681, MDP0000782882, MDP0000782890, MDP0000782892, MDP0000783034, MDP0000783120, MDP0000783350, MDP0000783676, MDP0000783760, MDP0000783818, MDP0000783824, MDP0000784015, MDP0000784090, MDP0000784121, MDP0000784332, MDP0000784692,
MDP0000784949, MDP0000785223, MDP0000785412, MDP0000785413, MDP0000785513, MDP0000785544, MDP0000785636, MDP0000785691, MDP0000785820, MDP0000785871, MDP0000786039, MDP0000786165, MDP0000786166, MDP0000786226, MDP0000786385, MDP0000786388, MDP0000786392, MDP0000786620, MDP0000786801, MDP0000787433, MDP0000787991, MDP0000788016, MDP0000788062, MDP0000788110, MDP0000788345,
MDP0000789055, MDP0000789056, MDP0000789121, MDP0000789132, MDP0000789285, MDP0000789537, MDP0000789845, MDP0000789873, MDP0000790263, MDP0000790649, MDP0000791089, MDP0000791464, MDP0000791617, MDP0000792050, MDP0000792536, MDP0000793014, MDP0000793089, MDP0000793302, MDP0000793656, MDP0000794077, MDP0000794193, MDP0000794484, MDP0000794528, MDP0000794936, MDP0000795160,
MDP0000795431, MDP0000795548, MDP0000795573, MDP0000795580, MDP0000795736, MDP0000795821, MDP0000795863, MDP0000796160, MDP0000796252, MDP0000796490, MDP0000797241, MDP0000797316, MDP0000797384, MDP0000797451, MDP0000797782, MDP0000798169, MDP0000798289, MDP0000798684, MDP0000799054, MDP0000799518, MDP0000799619, MDP0000799890, MDP0000799945, MDP0000799960, MDP0000800317,
MDP0000800474, MDP0000800654, MDP0000800974, MDP0000801378, MDP0000801478, MDP0000801537, MDP0000801571, MDP0000801765, MDP0000802170, MDP0000802413, MDP0000802622, MDP0000802663, MDP0000803116, MDP0000803259, MDP0000803342, MDP0000803411, MDP0000803868, MDP0000804479, MDP0000804510, MDP0000804605, MDP0000804698, MDP0000804741, MDP0000804883, MDP0000804946, MDP0000805271,
MDP0000805363, MDP0000805368, MDP0000805547, MDP0000805606, MDP0000805630, MDP0000805690, MDP0000805696, MDP0000805749, MDP0000805790, MDP0000805832, MDP0000806017, MDP0000806186, MDP0000806502, MDP0000807011, MDP0000807055, MDP0000807553, MDP0000807738, MDP0000807780, MDP0000807796, MDP0000807958, MDP0000808281, MDP0000808291, MDP0000808773, MDP0000809004, MDP0000809360,
MDP0000810237, MDP0000810477, MDP0000810732, MDP0000810896, MDP0000810899, MDP0000811202, MDP0000811791, MDP0000811918, MDP0000811981, MDP0000812055, MDP0000812077, MDP0000812195, MDP0000813084, MDP0000813172, MDP0000813278, MDP0000813339, MDP0000813554, MDP0000813995, MDP0000814199, MDP0000815270, MDP0000815292, MDP0000815966, MDP0000815971, MDP0000816260, MDP0000817326,
MDP0000817651, MDP0000817803, MDP0000818220, MDP0000818363, MDP0000818374, MDP0000818940, MDP0000818944, MDP0000818946, MDP0000819132, MDP0000819523, MDP0000819543, MDP0000819586, MDP0000820058, MDP0000820273, MDP0000820365, MDP0000820420, MDP0000820525, MDP0000820780, MDP0000820971, MDP0000821125, MDP0000821520, MDP0000821608, MDP0000821699, MDP0000821787, MDP0000821959,
MDP0000822226, MDP0000822541, MDP0000822841, MDP0000822920, MDP0000822936, MDP0000823096, MDP0000823145, MDP0000823251, MDP0000823582, MDP0000823602, MDP0000823612, MDP0000823812, MDP0000823925, MDP0000824892, MDP0000825070, MDP0000825188, MDP0000825285, MDP0000825287, MDP0000825385, MDP0000825506, MDP0000825698, MDP0000825701, MDP0000825884, MDP0000825978, MDP0000825981,
MDP0000826005, MDP0000826790, MDP0000826995, MDP0000827008, MDP0000827452, MDP0000827637, MDP0000827741, MDP0000827881, MDP0000827937, MDP0000828015, MDP0000828055, MDP0000828073, MDP0000828287, MDP0000828459, MDP0000828532, MDP0000828610, MDP0000829083, MDP0000829242, MDP0000829503, MDP0000829998, MDP0000830099, MDP0000830555, MDP0000830662, MDP0000830882, MDP0000831481,
MDP0000831487, MDP0000831501, MDP0000831505, MDP0000831518, MDP0000831519, MDP0000832457, MDP0000832599, MDP0000833042, MDP0000833083, MDP0000833178, MDP0000833444, MDP0000834172, MDP0000834180, MDP0000834632, MDP0000834642, MDP0000834854, MDP0000835086, MDP0000835140, MDP0000835180, MDP0000835324, MDP0000835454, MDP0000836141, MDP0000836363, MDP0000836365, MDP0000836370,
MDP0000836404, MDP0000836710, MDP0000836781, MDP0000836784, MDP0000837764, MDP0000837884, MDP0000838100, MDP0000838206, MDP0000838441, MDP0000838746, MDP0000839207, MDP0000839748, MDP0000839828, MDP0000839889, MDP0000840014, MDP0000840072, MDP0000840152, MDP0000840497, MDP0000840515, MDP0000840574, MDP0000841134, MDP0000841470, MDP0000841490, MDP0000841913, MDP0000841946,
MDP0000842264, MDP0000842644, MDP0000842796, MDP0000842985, MDP0000843015, MDP0000843033, MDP0000843137, MDP0000843169, MDP0000843400, MDP0000843625, MDP0000843703, MDP0000843744, MDP0000843980, MDP0000844093, MDP0000844205, MDP0000844237, MDP0000844994, MDP0000845743, MDP0000845788, MDP0000845959, MDP0000846070, MDP0000846147, MDP0000846195, MDP0000846257, MDP0000847025,
MDP0000847091, MDP0000847149, MDP0000847956, MDP0000848358, MDP0000848372, MDP0000848515, MDP0000848538, MDP0000848695, MDP0000848732, MDP0000849106, MDP0000849143, MDP0000849148, MDP0000849174, MDP0000849489, MDP0000849514, MDP0000849519, MDP0000849585, MDP0000849696, MDP0000850126, MDP0000850193, MDP0000850301, MDP0000850569, MDP0000850802, MDP0000850984, MDP0000851102,
MDP0000851233, MDP0000851478, MDP0000851580, MDP0000851695, MDP0000852204, MDP0000852477, MDP0000852479, MDP0000852699, MDP0000852747, MDP0000853127, MDP0000853319, MDP0000853441, MDP0000853638, MDP0000853654, MDP0000853943, MDP0000854534, MDP0000854535, MDP0000854541, MDP0000854831, MDP0000854949, MDP0000855106, MDP0000855204, MDP0000855334, MDP0000855442, MDP0000855720,
MDP0000855903, MDP0000855921, MDP0000856032, MDP0000856185, MDP0000856286, MDP0000856686, MDP0000856775, MDP0000856834, MDP0000857268, MDP0000857608, MDP0000857666, MDP0000857732, MDP0000858266, MDP0000858452, MDP0000858615, MDP0000858763, MDP0000858936, MDP0000859052, MDP0000859326, MDP0000859392, MDP0000859597, MDP0000859609, MDP0000859683, MDP0000859711, MDP0000860039,
MDP0000860226, MDP0000860799, MDP0000861160, MDP0000861250, MDP0000861303, MDP0000861390, MDP0000861535, MDP0000861858, MDP0000861937, MDP0000862091, MDP0000862363, MDP0000862491, MDP0000862532, MDP0000862557, MDP0000862728, MDP0000862901, MDP0000863012, MDP0000863147, MDP0000863151, MDP0000863404, MDP0000863498, MDP0000863730, MDP0000864240, MDP0000864511, MDP0000864626,
MDP0000864669, MDP0000864969, MDP0000865078, MDP0000865084, MDP0000865313, MDP0000865687, MDP0000865739, MDP0000865807, MDP0000865896, MDP0000866082, MDP0000866408, MDP0000866489, MDP0000866499, MDP0000866638, MDP0000866809, MDP0000866840, MDP0000867150, MDP0000867206, MDP0000867280, MDP0000867361, MDP0000867915, MDP0000868044, MDP0000868247, MDP0000868419, MDP0000868562,
MDP0000869389, MDP0000869501, MDP0000869624, MDP0000869939, MDP0000870123, MDP0000870406, MDP0000870821, MDP0000871011, MDP0000871016, MDP0000871101, MDP0000871187, MDP0000871206, MDP0000871207, MDP0000871273, MDP0000871409, MDP0000871656, MDP0000871689, MDP0000871812, MDP0000871896, MDP0000872139, MDP0000872167, MDP0000872204, MDP0000872787, MDP0000872868, MDP0000873658,
MDP0000873928, MDP0000874419, MDP0000874687, MDP0000874982, MDP0000875018, MDP0000875405, MDP0000875481, MDP0000875522, MDP0000875783, MDP0000875863, MDP0000875888, MDP0000877152, MDP0000877166, MDP0000877369, MDP0000877582, MDP0000878830, MDP0000878831, MDP0000878946, MDP0000879133, MDP0000879656, MDP0000879759, MDP0000879912, MDP0000880252, MDP0000880306, MDP0000880721,
MDP0000880838, MDP0000881238, MDP0000881275, MDP0000881442, MDP0000881546, MDP0000881736, MDP0000881763, MDP0000881805, MDP0000881951, MDP0000882029, MDP0000882090, MDP0000883016, MDP0000883162, MDP0000884053, MDP0000884147, MDP0000884524, MDP0000884702, MDP0000884993, MDP0000885154, MDP0000885435, MDP0000885639, MDP0000886230, MDP0000886268, MDP0000886675, MDP0000887768,
MDP0000888053, MDP0000888428, MDP0000888429, MDP0000889159, MDP0000889223, MDP0000889406, MDP0000889472, MDP0000889536, MDP0000889625, MDP0000889776, MDP0000889987, MDP0000890000, MDP0000890262, MDP0000890776, MDP0000891068, MDP0000891103, MDP0000891417, MDP0000891542, MDP0000891627, MDP0000891639, MDP0000891902, MDP0000892057, MDP0000892159, MDP0000892557, MDP0000893254,
MDP0000893289, MDP0000893382, MDP0000893535, MDP0000893755, MDP0000894596, MDP0000894622, MDP0000894892, MDP0000894895, MDP0000895151, MDP0000895313, MDP0000895339, MDP0000895343, MDP0000895344, MDP0000895488, MDP0000895659, MDP0000896035, MDP0000896725, MDP0000896898, MDP0000897093, MDP0000897125, MDP0000897180, MDP0000897253, MDP0000898442, MDP0000898448, MDP0000898896,
MDP0000899206, MDP0000899407, MDP0000899408, MDP0000899726, MDP0000899916, MDP0000899966, MDP0000900422, MDP0000900994, MDP0000901134, MDP0000901315, MDP0000901798, MDP0000901900, MDP0000901915, MDP0000901982, MDP0000902209, MDP0000902262, MDP0000902285, MDP0000902506, MDP0000902642, MDP0000902781, MDP0000903197, MDP0000903267, MDP0000903338, MDP0000903665, MDP0000904014,
MDP0000904071, MDP0000904172, MDP0000904290, MDP0000904379, MDP0000904421, MDP0000904458, MDP0000904537, MDP0000905253, MDP0000905316, MDP0000905593, MDP0000905600, MDP0000905763, MDP0000905924, MDP0000906077, MDP0000906277, MDP0000906703, MDP0000906726, MDP0000908448, MDP0000908619, MDP0000908881, MDP0000909548, MDP0000909697, MDP0000909869, MDP0000909962, MDP0000909996,
MDP0000910069, MDP0000910137, MDP0000910211, MDP0000910670, MDP0000910706, MDP0000911085, MDP0000911104, MDP0000911607, MDP0000911785, MDP0000911918, MDP0000912081, MDP0000912144, MDP0000912146, MDP0000912733, MDP0000912917, MDP0000913030, MDP0000913105, MDP0000913123, MDP0000913332, MDP0000913810, MDP0000914180, MDP0000914416, MDP0000915138, MDP0000915616, MDP0000915989,
MDP0000916409, MDP0000916469, MDP0000916573, MDP0000916920, MDP0000917074, MDP0000917123, MDP0000917158, MDP0000917312, MDP0000917318, MDP0000917758, MDP0000917798, MDP0000918133, MDP0000918141, MDP0000918304, MDP0000918472, MDP0000918514, MDP0000919072, MDP0000919733, MDP0000920009, MDP0000920052, MDP0000920434, MDP0000920559, MDP0000920996, MDP0000921132, MDP0000921615,
MDP0000921864, MDP0000921891, MDP0000922136, MDP0000922388, MDP0000922476, MDP0000922552, MDP0000922614, MDP0000922723, MDP0000922842, MDP0000923127, MDP0000923289, MDP0000923521, MDP0000923528, MDP0000923711, MDP0000923780, MDP0000924199, MDP0000924440, MDP0000924696, MDP0000925147, MDP0000925168, MDP0000925419, MDP0000925483, MDP0000925901, MDP0000925984, MDP0000926540,
MDP0000927074, MDP0000927246, MDP0000927265, MDP0000927973, MDP0000928103, MDP0000928127, MDP0000928190, MDP0000928225, MDP0000928586, MDP0000928643, MDP0000928679, MDP0000928741, MDP0000928829, MDP0000928840, MDP0000928898, MDP0000929144, MDP0000929243, MDP0000929496, MDP0000929664, MDP0000929882, MDP0000929983, MDP0000929994, MDP0000930132, MDP0000930401, MDP0000930526,
MDP0000930575, MDP0000930755, MDP0000930760, MDP0000930907, MDP0000930948, MDP0000931034, MDP0000931116, MDP0000931380, MDP0000931873, MDP0000931878, MDP0000932036, MDP0000932712, MDP0000932944, MDP0000933110, MDP0000933141, MDP0000933677, MDP0000934357, MDP0000935120, MDP0000935322, MDP0000935667, MDP0000935671, MDP0000936198, MDP0000936761, MDP0000937088, MDP0000937193,
MDP0000937221, MDP0000937443, MDP0000938038, MDP0000938094, MDP0000938684, MDP0000939108, MDP0000939376, MDP0000939414, MDP0000939677, MDP0000940061, MDP0000940068, MDP0000940113, MDP0000940496, MDP0000941173, MDP0000941354, MDP0000941473, MDP0000941598, MDP0000941885, MDP0000942545, MDP0000942775, MDP0000943190, MDP0000943336, MDP0000943446, MDP0000943529, MDP0000943534,
MDP0000943578, MDP0000943585, MDP0000943804, MDP0000944290, MDP0000944296, MDP0000944746, MDP0000944973, MDP0000944977, MDP0000945293, MDP0000945491, MDP0000945492, MDP0000945608, MDP0000945679, MDP0000945764, MDP0000946084, MDP0000946378, MDP0000946733, MDP0000947249, MDP0000947568, MDP0000947607, MDP0000947641, MDP0000947744, MDP0000948085, MDP0000948331, MDP0000948404,
MDP0000948530, MDP0000949412, MDP0000949486, MDP0000949591, MDP0000949677, MDP0000949683, MDP0000949917, MDP0000950137, MDP0000950376, MDP0000950559, MDP0000950568, MDP0000950664, MDP0000950691, MDP0000951463, MDP0000951638, MDP0000951745, MDP0000951793, MDP0000951802, MDP0000951822, MDP0000951858
